Clusters of the STRING functional association network
Organism: Pristionchus pacificus

Mixed, incl. RAF-independent MAPK1/3 activation, and ERK/MAPK targets: WBGene00203653, WBGene00203517, WBGene00275054, WBGene00281590, WBGene00091146, WBGene00096507, WBGene00105668, WBGene00108986
Wide pore channel activity, and ADP transport: WBGene00272045, WBGene00273367, WBGene00274049, WBGene00274119, WBGene00273418, WBGene00274017, WBGene00275496, WBGene00276673, WBGene00276680, WBGene00277020, WBGene00277170, WBGene00278446, WBGene00278440, WBGene00282751, WBGene00090061, WBGene00090527, WBGene00091110, WBGene00096404, WBGene00096416, WBGene00097504, WBGene00097676, WBGene00098835, WBGene00098837, WBGene00100695, WBGene00101974, WBGene00102530, WBGene00108249, WBGene00109042, WBGene00109689, WBGene00111208, WBGene00112037, WBGene00112622, WBGene00114954, WBGene00115455, WBGene00115456, WBGene00115628, WBGene00116190, WBGene00116377, WBGene00116681, WBGene00116815
Mixed, incl. Wide pore channel activity, and ADP transport: WBGene00272045, WBGene00273367, WBGene00273418, WBGene00274017, WBGene00275496, WBGene00276673, WBGene00276680, WBGene00277020, WBGene00277170, WBGene00278446, WBGene00278440, WBGene00282751, WBGene00090061, WBGene00091110, WBGene00096416, WBGene00097504, WBGene00097676, WBGene00098837, WBGene00101974, WBGene00102530, WBGene00108249, WBGene00109042, WBGene00109689, WBGene00111208, WBGene00112037, WBGene00112622, WBGene00114954, WBGene00115455, WBGene00115456, WBGene00115628, WBGene00116190, WBGene00116377, WBGene00116681, WBGene00116815
Mixed, incl. ADP transport, and Protein peptidyl-prolyl isomerization: WBGene00273418, WBGene00274017, WBGene00275496, WBGene00276673, WBGene00276680, WBGene00277020, WBGene00277170, WBGene00278446, WBGene00278440, WBGene00282751, WBGene00090061, WBGene00091110, WBGene00097504, WBGene00097676, WBGene00101974, WBGene00102530, WBGene00109042, WBGene00109689, WBGene00111208, WBGene00112037, WBGene00112622, WBGene00114954, WBGene00115455, WBGene00115456, WBGene00115628, WBGene00116377, WBGene00116681, WBGene00116815
Mixed, incl. ADP transport, and Protein peptidyl-prolyl isomerization: WBGene00273418, WBGene00274017, WBGene00275496, WBGene00277170, WBGene00278446, WBGene00278440, WBGene00282751, WBGene00091110, WBGene00097504, WBGene00097676, WBGene00101974, WBGene00102530, WBGene00109042, WBGene00109689, WBGene00111208, WBGene00112037, WBGene00112622, WBGene00114954, WBGene00115455, WBGene00115456, WBGene00115628, WBGene00116377, WBGene00116681
ADP transport, and Protein peptidyl-prolyl isomerization: WBGene00274017, WBGene00275496, WBGene00278446, WBGene00278440, WBGene00282751, WBGene00091110, WBGene00097504, WBGene00097676, WBGene00102530, WBGene00109042, WBGene00109689, WBGene00111208, WBGene00112037, WBGene00112622, WBGene00114954, WBGene00115628, WBGene00116377, WBGene00116681
ADP transport, and Cyclosporin A binding: WBGene00275496, WBGene00278446, WBGene00278440, WBGene00091110, WBGene00097504, WBGene00097676, WBGene00102530, WBGene00111208, WBGene00112037, WBGene00112622, WBGene00114954, WBGene00115628, WBGene00116681
Mixed, incl. Negative regulation of membrane permeability, and Pore complex: WBGene00278440, WBGene00091110, WBGene00097504, WBGene00111208, WBGene00112622
Mixed, incl. ADP transport, and Citrate transport: WBGene00278446, WBGene00097676, WBGene00102530, WBGene00112037, WBGene00114954, WBGene00115628
African trypanosomiasis, and Serine-type endopeptidase activity: WBGene00203153, WBGene00204448, WBGene00273054, WBGene00273761, WBGene00274170, WBGene00275997, WBGene00275606, WBGene00276916, WBGene00275756, WBGene00276961, WBGene00279015, WBGene00281906, WBGene00280480, WBGene00281558, WBGene00283597, WBGene00283992, WBGene00090350, WBGene00090492, WBGene00091116, WBGene00091391, WBGene00094893, WBGene00095472, WBGene00098150, WBGene00098822, WBGene00100466, WBGene00100477, WBGene00101849, WBGene00103339, WBGene00103611, WBGene00105883, WBGene00106969, WBGene00107059, WBGene00107242, WBGene00107266, WBGene00107445, WBGene00107620, WBGene00108636, WBGene00108645, WBGene00108829, WBGene00110281, WBGene00110357, WBGene00110540, WBGene00113937, WBGene00113954, WBGene00114088, WBGene00116907, WBGene00117028, WBGene00118485, WBGene00118578, WBGene00118859
African trypanosomiasis, and Serine-type endopeptidase activity: WBGene00203153, WBGene00204448, WBGene00273054, WBGene00273761, WBGene00274170, WBGene00275997, WBGene00275606, WBGene00276916, WBGene00276961, WBGene00279015, WBGene00281906, WBGene00280480, WBGene00281558, WBGene00283597, WBGene00283992, WBGene00090350, WBGene00091116, WBGene00091391, WBGene00094893, WBGene00095472, WBGene00098150, WBGene00100466, WBGene00100477, WBGene00101849, WBGene00103339, WBGene00103611, WBGene00105883, WBGene00106969, WBGene00107242, WBGene00107266, WBGene00107445, WBGene00107620, WBGene00108636, WBGene00108645, WBGene00108829, WBGene00110281, WBGene00110357, WBGene00110540, WBGene00113937, WBGene00113954, WBGene00114088, WBGene00116907, WBGene00117028, WBGene00118485, WBGene00118578
African trypanosomiasis, and Trypsin: WBGene00203153, WBGene00204448, WBGene00273054, WBGene00273761, WBGene00274170, WBGene00275997, WBGene00276961, WBGene00280480, WBGene00091116, WBGene00091391, WBGene00094893, WBGene00095472, WBGene00098150, WBGene00103339, WBGene00103611, WBGene00107242, WBGene00107266, WBGene00108636, WBGene00108645, WBGene00108829, WBGene00110281, WBGene00110357, WBGene00110540, WBGene00113937, WBGene00113954, WBGene00114088, WBGene00116907, WBGene00118485, WBGene00118578
African trypanosomiasis, and Trypsin: WBGene00203153, WBGene00204448, WBGene00273054, WBGene00273761, WBGene00274170, WBGene00276961, WBGene00091116, WBGene00091391, WBGene00098150, WBGene00103611, WBGene00108636, WBGene00108645, WBGene00108829, WBGene00110281, WBGene00113937, WBGene00113954, WBGene00116907, WBGene00118485
African trypanosomiasis: WBGene00203153, WBGene00204448, WBGene00273761, WBGene00091116, WBGene00091391, WBGene00098150, WBGene00103611, WBGene00108636, WBGene00108645, WBGene00108829, WBGene00110281, WBGene00113954, WBGene00118485
African trypanosomiasis: WBGene00204448, WBGene00273761, WBGene00098150, WBGene00108645, WBGene00118485
Protein tyrosine/threonine phosphatase activity, and Regulation of cellular response to manganese ion: WBGene00204756, WBGene00090858, WBGene00095395, WBGene00096912, WBGene00109585
Oxygen carrier activity: WBGene00203153, WBGene00091391, WBGene00103611, WBGene00108829, WBGene00113954
Trypsin, and African trypanosomiasis: WBGene00094893, WBGene00095472, WBGene00103339, WBGene00107242, WBGene00107266
African trypanosomiasis, and Ribosomal proteins 50S-L15, 50S-L18e, 60S-L27A: WBGene00275606, WBGene00276916, WBGene00279015, WBGene00281906, WBGene00281558, WBGene00283597, WBGene00283992, WBGene00090350, WBGene00100466, WBGene00100477, WBGene00101849, WBGene00105883, WBGene00106969, WBGene00107445, WBGene00107620, WBGene00117028
SCP / Tpx-1 / Ag5 / PR-1 / Sc7 family of extracellular domains.: WBGene00272001, WBGene00272119, WBGene00272479, WBGene00276178, WBGene00277839, WBGene00278779, WBGene00279689, WBGene00278780, WBGene00280324, WBGene00091771, WBGene00102612, WBGene00103063, WBGene00106850, WBGene00111464, WBGene00116001, WBGene00119076
SCP / Tpx-1 / Ag5 / PR-1 / Sc7 family of extracellular domains.: WBGene00272119, WBGene00272479, WBGene00276178, WBGene00277839, WBGene00279689, WBGene00280324, WBGene00102612, WBGene00103063, WBGene00106850, WBGene00111464, WBGene00116001
SCP / Tpx-1 / Ag5 / PR-1 / Sc7 family of extracellular domains.: WBGene00272119, WBGene00277839, WBGene00279689, WBGene00103063, WBGene00111464, WBGene00116001
Protein localization to mitochondrion, and Mitochondrial calcium ion transport: WBGene00108979, WBGene00206197, WBGene00272470, WBGene00272985, WBGene00273187, WBGene00275648, WBGene00275743, WBGene00277392, WBGene00276868, WBGene00276361, WBGene00278252, WBGene00277821, WBGene00278533, WBGene00278345, WBGene00281325, WBGene00282442, WBGene00090521, WBGene00090780, WBGene00091885, WBGene00092466, WBGene00092643, WBGene00092740, WBGene00093949, WBGene00094190, WBGene00094658, WBGene00094721, WBGene00094931, WBGene00096037, WBGene00096757, WBGene00096996, WBGene00097492, WBGene00099172, WBGene00099207, WBGene00099907, WBGene00100768, WBGene00105556, WBGene00106098, WBGene00106677, WBGene00108178, WBGene00108215, WBGene00109352, WBGene00109381, WBGene00109401, WBGene00109887, WBGene00110095, WBGene00110874, WBGene00112285, WBGene00112651, WBGene00114739, WBGene00115030, WBGene00116845, WBGene00116872, WBGene00117713, WBGene00279900, WBGene00118080
Mitochondrial calcium ion transport, and ATP-dependent peptidase activity: WBGene00272470, WBGene00275648, WBGene00275743, WBGene00277392, WBGene00277821, WBGene00278533, WBGene00282442, WBGene00091885, WBGene00092466, WBGene00092643, WBGene00094721, WBGene00094931, WBGene00096037, WBGene00096757, WBGene00096996, WBGene00097492, WBGene00105556, WBGene00109401, WBGene00110095, WBGene00112651, WBGene00116845, WBGene00116872, WBGene00279900, WBGene00118080
Mitochondrial calcium ion transport, and Rhomboid family: WBGene00272470, WBGene00275648, WBGene00275743, WBGene00277392, WBGene00277821, WBGene00278533, WBGene00092466, WBGene00092643, WBGene00094721, WBGene00094931, WBGene00096037, WBGene00096757, WBGene00097492, WBGene00109401, WBGene00110095, WBGene00116845, WBGene00116872, WBGene00279900, WBGene00118080
Mitochondrial calcium ion transport: WBGene00272470, WBGene00275648, WBGene00277392, WBGene00278533, WBGene00092643, WBGene00094721, WBGene00096037, WBGene00096757, WBGene00097492, WBGene00109401, WBGene00110095, WBGene00116845, WBGene00279900, WBGene00118080
Processing of SMDT1: WBGene00272470, WBGene00278533, WBGene00094721, WBGene00096757, WBGene00110095, WBGene00118080
Mitochondrial calcium ion transport: WBGene00275648, WBGene00092643, WBGene00096037, WBGene00109401, WBGene00116845, WBGene00279900
Mixed, incl. PPIC-type PPIASE domain, and Regulation of miRNA transcription: WBGene00274540, WBGene00276844, WBGene00092163, WBGene00093025, WBGene00106291, WBGene00107565, WBGene00111861, WBGene00113043
Protein targeting to mitochondrion, and MICOS complex: WBGene00108979, WBGene00206197, WBGene00272985, WBGene00273187, WBGene00276868, WBGene00276361, WBGene00278252, WBGene00278345, WBGene00281325, WBGene00090521, WBGene00090780, WBGene00093949, WBGene00094190, WBGene00094658, WBGene00099172, WBGene00099207, WBGene00099907, WBGene00100768, WBGene00106098, WBGene00106677, WBGene00108178, WBGene00108215, WBGene00109887, WBGene00112285, WBGene00114739, WBGene00115030, WBGene00117713
Protein targeting to mitochondrion: WBGene00206197, WBGene00272985, WBGene00273187, WBGene00276868, WBGene00276361, WBGene00278252, WBGene00278345, WBGene00281325, WBGene00090521, WBGene00090780, WBGene00094190, WBGene00094658, WBGene00099207, WBGene00100768, WBGene00106098, WBGene00106677, WBGene00108215, WBGene00109887, WBGene00112285, WBGene00114739, WBGene00115030
Protein import into mitochondrial matrix, and DnaJ central domain: WBGene00206197, WBGene00272985, WBGene00276868, WBGene00276361, WBGene00278345, WBGene00281325, WBGene00090521, WBGene00094190, WBGene00094658, WBGene00099207, WBGene00106098, WBGene00106677, WBGene00108215, WBGene00109887, WBGene00114739, WBGene00115030
TIM23 mitochondrial import inner membrane translocase complex, and Tim44 is an essential component of the machinery that mediates the translocation of nuclear-encoded proteins across the mitochondrial inner membrane PUBMED:10430866. Tim44 is thought to bind phospholipids of the mitochondrial inner membrane both by ...: WBGene00206197, WBGene00272985, WBGene00278345, WBGene00090521, WBGene00094658, WBGene00099207, WBGene00106098, WBGene00115030
Outer mitochondrial membrane protein complex, and Positive regulation of interferon-beta production: WBGene00281325, WBGene00094190, WBGene00106677, WBGene00108215, WBGene00109887, WBGene00114739
Protein insertion into mitochondrial inner membrane: WBGene00273187, WBGene00278252, WBGene00090780, WBGene00100768, WBGene00112285
MICOS complex, and Mitochondrial inner membrane protein: WBGene00108979, WBGene00099172, WBGene00099907, WBGene00108178, WBGene00117713
Respirasome, and Phosphate ion transmembrane transport: WBGene00111607, WBGene00203480, WBGene00206177, WBGene00271960, WBGene00272012, WBGene00272206, WBGene00272782, WBGene00272484, WBGene00273759, WBGene00274084, WBGene00273831, WBGene00274081, WBGene00273572, WBGene00275289, WBGene00275440, WBGene00275895, WBGene00277085, WBGene00278229, WBGene00278534, WBGene00280214, WBGene00280471, WBGene00089948, WBGene00090277, WBGene00090944, WBGene00091134, WBGene00092403, WBGene00092405, WBGene00092407, WBGene00094454, WBGene00094585, WBGene00097330, WBGene00098223, WBGene00098756, WBGene00099655, WBGene00101666, WBGene00101695, WBGene00102713, WBGene00103314, WBGene00103393, WBGene00103894, WBGene00105259, WBGene00107003, WBGene00107927, WBGene00108367, WBGene00109480, WBGene00109573, WBGene00110476, WBGene00111182, WBGene00112191, WBGene00112566, WBGene00115653, WBGene00115719, WBGene00116906
Respirasome, and NADH dehydrogenase complex assembly: WBGene00111607, WBGene00203480, WBGene00206177, WBGene00271960, WBGene00272012, WBGene00272206, WBGene00272782, WBGene00272484, WBGene00274084, WBGene00273831, WBGene00274081, WBGene00275289, WBGene00275440, WBGene00275895, WBGene00277085, WBGene00278534, WBGene00280214, WBGene00280471, WBGene00089948, WBGene00090277, WBGene00090944, WBGene00092403, WBGene00092405, WBGene00092407, WBGene00094454, WBGene00094585, WBGene00097330, WBGene00098223, WBGene00099655, WBGene00101666, WBGene00101695, WBGene00102713, WBGene00103393, WBGene00103894, WBGene00105259, WBGene00107003, WBGene00108367, WBGene00109480, WBGene00109573, WBGene00110476, WBGene00111182, WBGene00112191, WBGene00112566, WBGene00115653, WBGene00115719, WBGene00116906
Respirasome: WBGene00203480, WBGene00206177, WBGene00271960, WBGene00272012, WBGene00272206, WBGene00272484, WBGene00274084, WBGene00273831, WBGene00274081, WBGene00275440, WBGene00277085, WBGene00278534, WBGene00280471, WBGene00089948, WBGene00090944, WBGene00092403, WBGene00092405, WBGene00092407, WBGene00094454, WBGene00097330, WBGene00098223, WBGene00099655, WBGene00101666, WBGene00101695, WBGene00102713, WBGene00103393, WBGene00103894, WBGene00105259, WBGene00107003, WBGene00108367, WBGene00109480, WBGene00109573, WBGene00110476, WBGene00111182, WBGene00112191, WBGene00112566, WBGene00115653, WBGene00115719, WBGene00116906
Respirasome: WBGene00203480, WBGene00206177, WBGene00271960, WBGene00272012, WBGene00272206, WBGene00272484, WBGene00274084, WBGene00274081, WBGene00275440, WBGene00277085, WBGene00278534, WBGene00280471, WBGene00089948, WBGene00090944, WBGene00092403, WBGene00092405, WBGene00094454, WBGene00097330, WBGene00098223, WBGene00099655, WBGene00101666, WBGene00103393, WBGene00103894, WBGene00105259, WBGene00107003, WBGene00108367, WBGene00109480, WBGene00109573, WBGene00110476, WBGene00111182, WBGene00112191, WBGene00112566, WBGene00115719, WBGene00116906
